Glycerol degradation via glycerol kinase pathway in Marinomonas polaris DSM 16579

Class: Polyol metabolism. Proteins placed by automatic annotation (unreviewed entries).

Sub-pathway: sn-glycerol 3-phosphate from glycerol
Step 1 of 1: glycerol kinase (EC 2.7.1.30). Genes: glpK (SAMN02745753_02668, A0A1M5EK38)
  glycerol + ATP = sn-glycerol 3-phosphate + ADP + H(+) [RHEA:21644]
